# Cell cycle organisation > DNA replication > telomere replication > telomere integrity maintenance complex

Organism: Quercus lobata
Source: MapMan bin assignment (PLAZA 5.0)

Cell cycle organisation > DNA replication > telomere replication > telomere integrity maintenance complex > component STN1 (1):
STN1

Cell cycle organisation > DNA replication > telomere replication > telomere integrity maintenance complex > component TEN1 (1):
QL03p019121

Cell cycle organisation > DNA replication > telomere replication > telomere integrity maintenance complex > component CTC1 (1):
QL02p006174

Identifier: 13.2.5.2
Parent bin: Cell cycle organisation > DNA replication > telomere replication
Child terms with annotated genes: Cell cycle organisation > DNA replication > telomere replication > telomere integrity maintenance complex > component STN1 (1); Cell cycle organisation > DNA replication > telomere replication > telomere integrity maintenance complex > component TEN1 (1); Cell cycle organisation > DNA replication > telomere replication > telomere integrity maintenance complex > component CTC1 (1)
